Methane metabolism in Candidatus Filomicrobium marinum
Subsystem of KBase model GCF_000981545.1, a genome-scale metabolic model of Candidatus Filomicrobium marinum. It holds 5 reactions and 6 genes.
The model file names no subsystems; reactions are grouped by the subsystem or pathway that their identifiers have in BiGG, VMH, KEGG or MetaCyc, so a group may be only a fragment of its pathway.

1. D-Fructose-1,6-bisphosphate 1-phosphohydrolase, EC 3.1.3.11
   H2O + D-fructose-1,6-bisphosphate → Phosphate + D-fructose-6-phosphate  (cytosol)
   Genes: YBN1229_RS02395 or YBN1229_RS16345

2. D-fructose-1,6-bisphosphate D-glyceraldehyde-3-phosphate-lyase (glycerone-phosphate-forming), EC 4.1.2.13
   D-fructose-1,6-bisphosphate ⇌ Glycerone-phosphate + Glyceraldehyde3-phosphate  (cytosol)
   Genes: YBN1229_RS01015

3. 5,10-Methylenetetrahydromethanopterin:coenzyme-F420 oxidoreductase, EC 1.12.98.2, 1.5.98.1, 1.5.99.9
   H+ + Coenzyme F420 + 5,10-Methylenetetrahydromethanopterin ⇌ Reduced coenzyme F420 + 5,10-Methenyltetrahydromethanopterin  (cytosol)
   Genes: YBN1229_RS02730

4. 5,10-Methenyltetrahydromethanopterin 10-hydrolase (decyclizing), EC 3.5.4.27
   H2O + 5,10-Methenyltetrahydromethanopterin ⇌ H+ + 5-Formyl-H4MPT  (cytosol)
   Genes: YBN1229_RS02720

5. Formylmethanofuran:5,6,7,8-tetrahydromethanopterin 5-formyltransferase, EC 2.3.1.101
   Methanofuran + 5-Formyl-H4MPT → H+ + Formylmethanofuran + H4MPT  (cytosol)
   Genes: YBN1229_RS02565

Genes: YBN1229_RS02395, YBN1229_RS16345, YBN1229_RS01015, YBN1229_RS02565, YBN1229_RS02730, YBN1229_RS02720